Organism: Luteibacter yeojuensis. Proteins placed by automatic annotation (unreviewed entries).

Sub-pathway: N(2)-acetyl-L-ornithine from L-glutamate
Step 2 of 4: acetylglutamate kinase (EC 2.7.2.8). Genes: VI08_02640 (A0A0F3L147), HBF32_07325 (A0A7X5QTZ8)
  N-acetyl-L-glutamate + ATP = N-acetyl-L-glutamyl 5-phosphate + ADP [RHEA:14629]
Step 3 of 4: N-acetyl-gamma-glutamyl-phosphate reductase (EC 1.2.1.38). Genes: argC (VI08_02635, A0A0F3L125), argC (HBF32_07320, A0A7X5QTX1)
  N-acetyl-L-glutamate 5-semialdehyde + phosphate + NADP(+) = N-acetyl-L-glutamyl 5-phosphate + NADPH + H(+) [RHEA:21588]
Step 4 of 4: acetylornithine transaminase (EC 2.6.1.11). Genes: argD (VI08_16095, A0A0F3KDX3), argD (HBF32_19050, A0A7X5QY85)
  N(2)-acetyl-L-ornithine + 2-oxoglutarate = N-acetyl-L-glutamate 5-semialdehyde + L-glutamate [RHEA:18049]

Sub-pathway: carbamoyl phosphate from bicarbonate
Step 1 of 1: carbamoyl-phosphate synthase (glutamine-hydrolyzing) (EC 6.3.5.5). Genes: carA (VI08_10510, A0A0F3KRI9), carA (HBF32_05590, A0A7X5QTC8)
  hydrogencarbonate + L-glutamine + 2 ATP + H2O = carbamoyl phosphate + L-glutamate + 2 ADP + phosphate + 2 H(+) [RHEA:18633]
  L-glutamine + H2O = L-glutamate + NH4(+) [RHEA:15889]
Step 1 of 1: carbamoyl-phosphate synthase (glutamine-hydrolyzing) (EC 6.3.5.5); carbamoyl-phosphate synthase (ammonia) (EC 6.3.4.16). Genes: carB (VI08_10505, A0A0F3KR97), carB (HBF32_05585, A0A7X5QTA9)
  hydrogencarbonate + L-glutamine + 2 ATP + H2O = carbamoyl phosphate + L-glutamate + 2 ADP + phosphate + 2 H(+) [RHEA:18633]
  hydrogencarbonate + NH4(+) + 2 ATP = carbamoyl phosphate + 2 ADP + phosphate + 2 H(+) [RHEA:18029]

Sub-pathway: L-arginine from L-ornithine and carbamoyl phosphate
Step 3 of 3: argininosuccinate lyase (EC 4.3.2.1). Genes: VI08_02630 (A0A0F3L0P8), HBF32_07315 (A0A7X5QTR0)
  2-(N(omega)-L-arginino)succinate = fumarate + L-arginine [RHEA:24020]

Not placed at a step:
Member: N-acetylornithine carbamoyltransferase (EC 2.1.3.9). Genes: argF' (VI08_02655, A0A0F3L420), argF' (HBF32_07340, A0A7X5TPY4)
  N(2)-acetyl-L-ornithine + carbamoyl phosphate = N(2)-acetyl-L-citrulline + phosphate + H(+) [RHEA:18609]
Member. Genes: argE' (VI08_02645, A0A0F3L1L6), argE' (HBF32_07330, A0A7X5TPA8)
  N(2)-acetyl-L-citrulline + H2O = L-citrulline + acetate [RHEA:61092]
Other members. Genes: VI08_02650 (A0A0F3L0V6), HBF32_07335 (A0A7X5TQ91)

Pathway: L-arginine biosynthesis (amino-acid biosynthesis) in Luteibacter yeojuensis.
